[NiFe] hydrogenase maturation in Helicobacter fennelliae MRY12-0050

Class: Protein modification. Proteins placed by automatic annotation (unreviewed entries).

Member. Genes: HFN_0601 (T1CXT5)
  C-terminal L-cysteinyl-[HypE protein] + carbamoyl phosphate + ATP + H2O = C-terminal S-carboxamide-L-cysteinyl-[HypE protein] + AMP + phosphate + diphosphate + H(+) [RHEA:55636]
